A KEGG organism pathway
Organism: Hippoglossus hippoglossus (Atlantic halibut) (Eukaryotes > Animals > Fishes > other Teleostei)
Projected from a reference pathway through KEGG orthologs, so not all of it need apply to this organism.

[Interactions and regulation (reference wiring, genes placed by orthology)]
  rspo1 group (rspo1, rspo4, rspo2, rspo3, 117758906 [RSPO3]) is linked to lgr4/lgr6/117757013 [LGR5] (relation type not given).
  rspo1 group inhibits 117774089 [RNF43] and znrf3.
  znrf3 inhibits fzd3a group (fzd3a, fzd4, fzd8a, fzd5, fzd6, fzd1, fzd10, fzd9b, 117766405 [FZD2], 117759394 [FZD3], 117778719 [FZD5_8], 117754665 [FZD1_7]).
  fzd3a group acts indirectly on dvl2 group (dvl2, 117765361 [DVL], 117773038 [DVL], 117778400 [DVL]).
  dvl2 group inhibits gsk3ba.
  dvl2 group binds csnk2a2b group (csnk2a2b, csnk2b, 117759164 [CSNK2A], 117760928 [CSNK2A], 117776685 [CSNK2A], 117776703 [CSNK2B]).
  gsk3ba binds gbp.
  gsk3ba inhibits ctnnb1/117770355 [CTNNB1] by phosphorylation.
  gbp binds dvl2 group.
  ctnnb1/117770355 [CTNNB1] activates tcf7 group (tcf7, tcf7l1b, tcf7l1a, tcf7l2, lef1, 117751920 [TCF7], 117771739 [TCF7], 117772199 [TCF7], 117776424 [TCF7]).
  tcf7 group induces expression of myca/mych, jun group (jun, 117771428 [JUN], 117771429 [JUN], 117778239 [JUN]), ccnd1 group (ccnd1, ccnd2a, ccndx, ccnd3, 117762757 [CCND1], 117757192 [CCND2]) and ppardb.
  117774089 [RNF43] inhibits fzd3a group.
  117764921 [PORCN]/117765142 [PORCN] activates wnt2 group (wnt2, wnt3, wnt3a, wnt4, wnt4b, wnt5b, wnt5a, wnt6b, wnt7ba, wnt7aa, wnt7bb, wnt7ab, wnt8b, wnt9b, wnt9a, wnt10a, wnt10b, wnt11, wnt16, wnt1, 117762038 [WNT2], 117764017 [WNT2], 117769342 [WNT8], 117769343 [WNT8]).
  wnt2 group activates fzd3a group and lrp5/117757315 [LRP5_6].
  lrp5/117757315 [LRP5_6] binds fzd3a group.
  dand5 inhibits wnt2 group.
  notum2/notum1b/notum1a inhibits wnt2 group.
  serpinf1 inhibits lrp5/117757315 [LRP5_6].
  sfrp1a group (sfrp1a, sfrp2, sfrp2l, frzb, sfrp5) inhibits wnt2 group and fzd3a group.
  cxxc4/117751882 [IDAX] inhibits dvl2 group.
  prkacba/prkacaa/prkacbb binds psen1.
  prkacba/prkacaa/prkacbb inhibits gsk3ba.
  prkacba/prkacaa/prkacbb phosphorylates ctnnb1/117770355 [CTNNB1].
  psen1 activates ctnnb1/117770355 [CTNNB1].
  csnk1a1 binds axin1 group (axin1, 117770259 [AXIN1], 117762612 [AXIN2], 117766595 [AXIN2]) and ctnnb1/117770355 [CTNNB1].
  axin1 group binds csnk1e/117766259 [CSNK1E], dvl2 group, gsk3ba, apc2/apc and ctnnb1/117770355 [CTNNB1].
  apc2/apc binds ctnnb1/117770355 [CTNNB1] and dvl2 group.
  117752461 [LZTS2]/117775301 [LZTS2] inhibits ctnnb1/117770355 [CTNNB1].
  map3k7/117755991 [MAP3K7] phosphorylates nlk1/117773159 [NLK].
  nlk1/117773159 [NLK] inhibits tcf7 group by phosphorylation.
  sirt1 inhibits ctnnb1/117770355 [CTNNB1].
  chd8 inhibits ctnnb1/117770355 [CTNNB1].
  ruvbl1 binds tcf7 group and ctnnb1/117770355 [CTNNB1].
  smad4a group (smad4a, 117767308 [SMAD4], si:dkey-222b8.1, 117776628 [SMAD4]) activates tcf7 group.
  ep300a group (ep300a, crebbpa, ep300b, crebbpb) binds tcf7 group.
  dkk2 group (dkk2, 117751906 [DKK1_2_4], 117768369 [DKK1_2_4], 117775866 [DKK1_2_4]) inhibits lrp5/117757315 [LRP5_6].
  sost inhibits lrp5/117757315 [LRP5_6].
  bambia activates lrp5/117757315 [LRP5_6] and fzd3a group by binding.
  bambia activates dvl2 group.
  apcdd1l/117778478 [APCDD1] inhibits wnt2 group and lrp5/117757315 [LRP5_6].
  nkd1/nkd2b activates dvl2 group.
  nkd1/nkd2b inhibits dvl2 group.
  dvl2 group acts indirectly on rac2 group (rac2, rac3a, 117752832 [RAC1], 117765705 [RAC1], 117753249 [RAC3]).
  dvl2 group binds vangl2 group (vangl2, 117755153 [VANGL], 117774552 [VANGL], 117778842 [VANGL]) and prickle2b group (prickle2b, prickle1a, prickle3, 117757692 [PRICKLE], 117764650 [PRICKLE]).
  prickle2b group binds vangl2 group.
  rac2 group activates mapk8b group (mapk8b, mapk9, mapk10, mapk8a).
  senp2 inhibits dvl2 group.
  tp53 acts indirectly on siah1.
  siah1 binds cacybp and ctnnb1/117770355 [CTNNB1].
  cacybp binds skp1.
  skp1 binds tbl1x/tbl1xr1a/117778035 [TBL1].
  tbl1x/tbl1xr1a/117778035 [TBL1] binds apc2/apc.
  tbl1x/tbl1xr1a/117778035 [TBL1] ubiquitinates ctnnb1/117770355 [CTNNB1].
  apc2/apc binds skp1.
  fbxw11a ubiquitinates ctnnb1/117770355 [CTNNB1].
  fbxw11a binds skp1.
  skp1 binds 117753552 [CUL1].
  117753552 [CUL1] binds rbx1.
  ctnnbip1 inhibits ctnnb1/117770355 [CTNNB1].
  sox17 inhibits tcf7 group.
  ctbp1 group (ctbp1, 117752580 [CTBP], 117752581 [CTBP], 117769269 [CTBP], 117775581 [CTBP], 117775585 [CTBP]) inhibits tcf7 group.
  tle3b group (tle3b, tle2a, tle2b, tle3a, 117767309 [GRO], 117768118 [GRO]) inhibits tcf7 group.
  ctnnd2a/ctnnd2b inhibits tcf7 group.
  rhoca group (rhoca, rhoab, 117761850 [RHOA], 117764033 [RHOA], 117764034 [RHOA], 117765171 [RHOA], 117765178 [RHOA]) acts indirectly on mapk8b group.
  rhoca group dissociates from daam2/117755990 [DAAM]/117758323 [DAAM].
  rhoca group activates rock2a/117757961 [ROCK2].
  daam2/117755990 [DAAM]/117758323 [DAAM] binds dvl2 group.
  wnt11 activates fzd3a group.
  fzd3a group binds gpc4, ror1/ror2 and ryk.
  invs binds dvl2 group.
  wnt5b/wnt5a activates fzd3a group.
  fzd3a group acts indirectly on plcb3 group (plcb3, plcb2, plcb1l, 117758565 [PLCB], 117775143 [PLCB]).
  plcb3 group is linked to camk2b1 group (camk2b1, camk2d2, camk2b2, camk2a, camk2g2, camk2d1, 117753018 [CAMK2]), ppp3cb group (ppp3cb, ppp3ccb, ppp3ca, ppp3r1b, ppp3r1a, 117752252 [PPP3C], 117768571 [PPP3C]) and prkcaa group (prkcaa, prkcg, si:ch73-374l24.1, 117764914 [PRKCB], 117765891 [PRKCB]) via Calcium cation.
  ppp3cb group dephosphorylates nfatc1 group (nfatc1, nfatc2a, nfatc3a, nfatc4, 117777201 [NFATC1], 117761118 [NFATC2], 117763822 [NFATC3]).

[Genes]
  117751882: CXXC-type zinc finger protein 5-like [K03344]
  117751906: dickkopf 1/2/4 [K02165]
  117751920: transcription factor 7-like [K02620]
  dvl2 (117752050): segment polarity protein dishevelled homolog DVL-2 [K02353]
  tp53 (117752065): cellular tumor antigen p53 [K04451]
  plcb3 (117752236): 1-phosphatidylinositol 4,5-bisphosphate phosphodiesterase beta-3 [K05858; EC 3.1.4.11]
  117752252: serine/threonine-protein phosphatase 2B catalytic subunit alpha isoform isoform X1 [K04348; EC 3.1.3.16]
  117752461: leucine zipper putative tumor suppressor 2 [K26471]
  mapk8b (117752542): mitogen-activated protein kinase 8 isoform X1 [K04440; EC 2.7.11.24]
  117752580: histone acetyltransferase KAT6A-like [K04496; EC 1.1.1.428]
  117752581: C-terminal-binding protein 2 isoform X1 [K04496; EC 1.1.1.428]
  117752832: ras-related C3 botulinum toxin substrate 1-like [K04392]
  sost (117752971): sclerostin [K16834]
  117753018: calcium/calmodulin-dependent protein kinase type II subunit gamma-like isoform X1 [K04515; EC 2.7.11.17]
  wnt3 (117753077): proto-oncogene Wnt-3 [K00312]
  ep300a (117753189): histone acetyltransferase p300 isoform X1 [K04498; EC 2.3.1.48]
  csnk1e (117753225): casein kinase I [K08960; EC 2.7.11.1]
  117753249: Ras-related C3 botulinum toxin substrate 3 [K07861]
  cby1 (117753258): protein chibby homolog 1 isoform X1 [K23402]
  tcf7l2 (117753439): LOW QUALITY PROTEIN: transcription factor 7-like 2 [K04491]
  ctnnd2a (117753539): catenin delta-2 isoform X1 [K23491]
  117753552: cullin 1 [K03347]
  bambia (117754035): BMP and activin membrane-bound inhibitor (Xenopus laevis) homolog a [K10162]
  myca (117754053): transcriptional regulator Myc-A isoform X1 [K04377]
  fzd8a (117754077): frizzled-8a [K02375]
  sox17 (117754111): transcription factor SOX-17 [K04495]
  frzb (117754454): secreted frizzled-related protein 3 [K25481]
  117754665: LOW QUALITY PROTEIN: frizzled-7-A-like [K02432]
  fzd5 (117754911): frizzled-5 [K02375]
  wnt10a (117754978): protein Wnt-10a [K01357]
  wnt6b (117754979): protein Wnt-6 [K00445]
  117755153: vang-like [K04510]
  tbl1x (117755453): F-box-like/WD repeat-containing protein TBL1X [K04508]
  gsk3ba (117755469): glycogen synthase kinase-3 beta isoform X1 [K03083; EC 2.7.11.26]
  daam2 (117755603): disheveled-associated activator of morphogenesis 2 isoform X1 [K04512]
  psen1 (117755654): presenilin-1 [K04505; EC 3.4.23.-]
  senp2 (117755719): sentrin-specific protease 2 isoform X1 [K03345; EC 3.4.22.68]
  rock2a (117755831): rho-associated protein kinase 2 isoform X1 [K17388; EC 2.7.11.39]
  tle3b (117755975): transducin-like enhancer protein 3-B isoform X1 [K04497]
  117755990: disheveled-associated activator of morphogenesis 1-like isoform X1 [K04512]
  117755991: mitogen-activated protein kinase kinase kinase 7-like isoform X1 [K04427; EC 2.7.11.25]
  ccdc88c (117756174): protein Daple [K25811]
  smad3a (117756333): mothers against decapentaplegic homolog 3a [K23605]
  plcb2 (117756460): 1-phosphatidylinositol 4,5-bisphosphate phosphodiesterase beta-2 [K05858; EC 3.1.4.11]
  117757013: leucine-rich repeat-containing G-protein coupled receptor 5-like [K04308]
  117757192: G1/S-specific cyclin-D2 [K10151]
  wnt16 (117757304): protein Wnt-16 [K01558]
  117757315: low density lipoprotein receptor-related protein 5/6 [K03068]
  lgr4 (117757328): leucine-rich repeat-containing G-protein coupled receptor 4 isoform X1 [K04309]
  wnt5b (117757350): protein Wnt-5b [K00444]
  wnt7ba (117757435): protein Wnt-7b isoform X1 [K00572]
  117757692: prickle [K04511]
  117757961: rho-associated protein kinase 2-like isoform X1 [K17388; EC 2.7.11.39]
  map3k7 (117758191): mitogen-activated protein kinase kinase kinase 7 isoform X1 [K04427; EC 2.7.11.25]
  fzd3a (117758312): frizzled-3a [K02329]
  117758323: disheveled-associated activator of morphogenesis 1-like isoform X1 [K04512]
  plcb1l (117758564): 1-phosphatidylinositol 4,5-bisphosphate phosphodiesterase beta-1 isoform X1 [K05858; EC 3.1.4.11]
  117758565: 1-phosphatidylinositol 4,5-bisphosphate phosphodiesterase beta-4-like isoform X1 [K05858; EC 3.1.4.11]
  nkd1 (117758637): protein naked cuticle homolog 1 [K03213]
  117758906: R-spondin 3 [K23098]
  117759164: casein kinase II subunit alpha'-like isoform X1 [K03097; EC 2.7.11.1]
  nfatc3a (117759368): nuclear factor of activated T-cells, cytoplasmic 3 isoform X1 [K17333]
  117759394: frizzled-3-like [K02329]
  ccnd1 (117759437): G1/S-specific cyclin-D1 [K04503]
  rac2 (117759561): ras-related C3 botulinum toxin substrate 2 [K07860]
  ror1 (117759708): inactive tyrosine-protein kinase transmembrane receptor ROR1 [K05122; EC 2.7.10.1]
  tbl1xr1a (117759780): F-box-like/WD repeat-containing protein TBL1XR1a [K04508]
  prkacba (117759920): protein kinase, cAMP-dependent, catalytic, beta a isoform X1 [K04345; EC 2.7.11.11]
  jun (117760139): transcription factor AP-1 [K04448]
  ryk (117760350): tyrosine-protein kinase RYK isoform X1 [K05128; EC 2.7.10.1]
  notum2 (117760378): carboxylesterase notum2 [K19882; EC 3.1.1.98]
  tle2a (117760718): transducin-like enhancer protein 2a isoform X1 [K04497]
  tle2b (117760719): transducin-like enhancer protein 4 isoform X1 [K04497]
  apc2 (117760864): adenomatous polyposis coli protein 2 isoform X1 [K02085]
  117760928: casein kinase II subunit alpha isoform X1 [K03097; EC 2.7.11.1]
  wnt4 (117761074): protein Wnt-4a [K00408]
  117761118: nuclear factor of activated T-cells, cytoplasmic 2-like [K17332]
  rspo4 (117761170): R-spondin-4 [K23097]
  ccnd3 (117761231): LOW QUALITY PROTEIN: G1/S-specific cyclin-D3 [K10152]
  prickle2b (117761347): prickle-like protein 2b isoform X1 [K04511]
  crebbpa (117761398): CREB-binding protein isoform X1 [K04498; EC 2.3.1.48]
  ruvbl1 (117761407): ruvB-like 1 [K04499; EC 5.6.2.4]
  mych (117761588): myelocytomatosis oncogene homolog [K04377]
  rhoca (117761652): ras homolog family member Ca [K04513]
  wnt7aa (117761742): wingless-type MMTV integration site family, member 7Aa [K00572]
  apcdd1l (117761769): protein APCDD1-like [K25812]
  117761850: rho-related GTP-binding protein RhoA-B [K04513]
  notum1b (117761891): inactive palmitoleoyl-protein carboxylesterase notum1b [K19882; EC 3.1.1.98]
  117762038: LOW QUALITY PROTEIN: protein Wnt-2b-A-like [K00182]
  117762612: axin 2 [K04385]
  lrp5 (117762744): low-density lipoprotein receptor-related protein 5 isoform X1 [K03068]
  117762757: G1/S-specific cyclin-D1 [K04503]
  prickle1a (117762814): prickle-like protein 1a [K04511]
  siah1 (117762915): E3 ubiquitin-protein ligase Siah1 [K04506; EC 2.3.2.27]
  wnt2 (117763007): protein Wnt-2 [K00182]
  tle3a (117763118): transducin-like enhancer protein 3-A isoform X1 [K04497]
  csnk2a2b (117763424): casein kinase II subunit alpha' isoform X1 [K03097; EC 2.7.11.1]
  smad3b (117763466): mothers against decapentaplegic homolog 3b [K23605]
  wnt7bb (117763483): protein Wnt-7b isoform X1 [K00572]
  ccnd2a (117763749): G1/S-specific cyclin-D2a isoform X1 [K10151]
  117763822: nuclear factor of activated T-cells, cytoplasmic 3-like [K17333]
  lgr6 (117764001): leucine-rich repeat-containing G-protein coupled receptor 6 [K08399]
  117764017: protein Wnt-2b-A [K00182]
  117764033: rho-related GTP-binding protein RhoA-D [K04513]
  117764034: rho-related GTP-binding protein RhoA-C-like [K04513]
  prickle3 (117764083): prickle planar cell polarity protein 3 isoform X1 [K04511]
  ppardb (117764172): peroxisome proliferator-activated receptor delta b [K04504]
  nfatc2a (117764347): nuclear factor of activated T-cells, cytoplasmic 2 isoform X1 [K17332]
  117764650: prickle [K04511]
  ctnnbip1 (117764682): beta-catenin-interacting protein 1 [K04493]
  ppp3r1b (117764690): calcineurin subunit B type 1b [K06268]
  wnt5a (117764739): protein Wnt-5a [K00444]
  wnt7ab (117764863): protein Wnt-7a [K00572]
  117764914: protein kinase C beta type isoform X1 [K19662; EC 2.7.11.13]
  117764921: protein-serine O-palmitoleoyltransferase porcupine-like [K00181; EC 2.3.1.250]
  wnt10b (117764948): protein Wnt-10b [K01357]
  wnt1 (117764987): protein Wnt-1 [K03209]
  117765142: protein-serine O-palmitoleoyltransferase porcupine-like isoform X1 [K00181; EC 2.3.1.250]
  117765171: rho-related GTP-binding protein RhoA-C [K04513]
  117765178: ras-like GTP-binding protein O-RHO [K04513]
  rhoab (117765316): rho-related GTP-binding protein RhoA-B [K04513]
  117765361: segment polarity protein dishevelled [K02353]
  prkacaa (117765696): protein kinase, cAMP-dependent, catalytic, alpha, genome duplicate a isoform X1 [K04345; EC 2.7.11.11]
  117765705: ras-related C3 botulinum toxin substrate 1 [K04392]
  rac3a (117765826): ras-related C3 botulinum toxin substrate 3a [K07861]
  117765891: protein kinase C beta type-like isoform X1 [K19662; EC 2.7.11.13]
  si:ch73-374l24.1 (117765921): LOW QUALITY PROTEIN: protein kinase C alpha type [K02677; EC 2.7.11.13]
  prkcaa (117765927): protein kinase C, alpha, a isoform X1 [K02677; EC 2.7.11.13]
  nlk1 (117766000): nemo-like kinase, type 1 [K04468; EC 2.7.11.24]
  ep300b (117766207): histone acetyltransferase p300 isoform X1 [K04498; EC 2.3.1.48]
  117766259: casein kinase I [K08960; EC 2.7.11.1]
  rbx1 (117766292): E3 ubiquitin-protein ligase RBX1 [K03868; EC 2.3.2.32]
  ccndx (117766356): cyclin Dx [K10151]
  117766405: frizzled-2-like [K02235]
  axin1 (117766555): axin-1 isoform X1 [K02157]
  117766595: axin 2 [K04385]
  notum1a (117766663): palmitoleoyl-protein carboxylesterase notum1a [K19882; EC 3.1.1.98]
  wnt9b (117766696): protein Wnt-9b [K01064]
  crebbpb (117766859): CREB binding protein b isoform X1 [K04498; EC 2.3.1.48]
  sfrp2 (117767017): secreted frizzled-related protein 2 [K02176]
  117767308: mothers against decapentaplegic homolog 4 [K04501]
  117767309: transducin-like enhancer protein 1 isoform X1 [K04497]
  tcf7l1b (117767600): transcription factor 7-like 1-B isoform X1 [K04490]
  dkk2 (117767819): dickkopf-related protein 2 [K02165]
  dand5 (117768016): DAN domain family member 5 [K01645]
  znrf3 (117768029): E3 ubiquitin-protein ligase znrf3 isoform X1 [K16273; EC 2.3.2.27]
  117768118: transducin-like enhancer protein 4 isoform X1 [K04497]
  fzd10 (117768158): frizzled-10 [K02842]
  sfrp1a (117768159): secreted frizzled-related protein 1a [K02166]
  lef1 (117768294): lymphoid enhancer-binding factor 1 isoform X1 [K04492]
  117768369: dickkopf 1/2/4 [K02165]
  camk2b1 (117768514): calcium/calmodulin-dependent protein kinase (CaM kinase) II beta 1 isoform X1 [K04515; EC 2.7.11.17]
  117768571: serine/threonine-protein phosphatase 2B catalytic subunit gamma isoform-like isoform X1 [K04348; EC 3.1.3.16]
  fbxw11a (117769018): F-box/WD repeat-containing protein 11a isoform X1 [K03362]
  gpc4 (117769126): glypican-4 [K08110]
  ctbp1 (117769203): C-terminal-binding protein 1 isoform X1 [K04496; EC 1.1.1.428]
  mapk9 (117769257): mitogen-activated protein kinase 9 [K04440; EC 2.7.11.24]
  ppp3cb (117769260): serine/threonine-protein phosphatase 2B catalytic subunit beta isoform isoform X1 [K04348; EC 3.1.3.16]
  117769269: C-terminal-binding protein 1 [K04496; EC 1.1.1.428]
  117769342: protein Wnt-8a-like [K00714]
  117769343: protein Wnt-8-like [K00714]
  csnk1a1 (117769867): casein kinase I isoform X1 [K08957; EC 2.7.11.1]
  csnk2b (117770097): casein kinase II subunit beta [K03115]
  117770259: axin 1 [K02157]
  ccn4a (117770306): cellular communication network factor 4a [K22471]
  nfatc1 (117770333): nuclear factor of activated T-cells, cytoplasmic 1 [K04446]
  117770355: catenin beta 1 [K02105]
  camk2d2 (117770808): calcium/calmodulin-dependent protein kinase type II delta 2 chain isoform X1 [K04515; EC 2.7.11.17]
  si:dkey-222b8.1 (117771112): mothers against decapentaplegic homolog 4 isoform X1 [K04501]
  apc (117771291): adenomatous polyposis coli protein [K02085]
  tcf7l1a (117771319): LOW QUALITY PROTEIN: transcription factor 7-like 1-A [K04490]
  ppp3ccb (117771326): protein phosphatase 3, catalytic subunit, gamma isozyme, b isoform X1 [K04348; EC 3.1.3.16]
  117771428: transcription factor jun-D-like [K04448]
  117771429: transcription factor jun-D-like [K04448]
  smad4a (117771484): mothers against decapentaplegic homolog 4a [K04501]
  cxxc4 (117771608): CXXC-type zinc finger protein 4 [K03344]
  117771739: putative transcription factor SOX-14 [K02620]
  ror2 (117771889): tyrosine-protein kinase transmembrane receptor ROR2 [K05123; EC 2.7.10.1]
  camk2b2 (117771908): calcium/calmodulin-dependent protein kinase type II subunit beta isoform X1 [K04515; EC 2.7.11.17]
  117772199: uncharacterized protein LOC117772199 [K02620]
  mapk10 (117772227): mitogen-activated protein kinase 10 isoform X1 [K04440; EC 2.7.11.24]
  sfrp2l (117772744): secreted frizzled-related protein 2 [K02176]
  fzd9b (117772987): frizzled-9b [K02842]
  117773038: segment polarity protein dishevelled [K02353]
  117773159: LOW QUALITY PROTEIN: serine/threonine-protein kinase NLK-like [K04468; EC 2.7.11.24]
  fzd4 (117773205): frizzled-4 [K02354]
  117774089: E3 ubiquitin-protein ligase RNF43 isoform X1 [K15694; EC 2.3.2.27]
  ppp3ca (117774128): serine/threonine-protein phosphatase 2B catalytic subunit alpha isoform isoform X1 [K04348; EC 3.1.3.16]
  tcf7 (117774284): transcription factor 7 isoform X1 [K02620]
  skp1 (117774290): S-phase kinase-associated protein 1 [K03094]
  117774552: vang-like [K04510]
  wnt11 (117774604): protein Wnt-11 [K01384]
  camk2a (117774683): calcium/calmodulin-dependent protein kinase type II subunit alpha isoform X1 [K04515; EC 2.7.11.17]
  serpinf1 (117774691): pigment epithelium-derived factor isoform X1 [K19614]
  117775143: 1-phosphatidylinositol 4,5-bisphosphate phosphodiesterase beta-1 [K05858; EC 3.1.4.11]
  ppp3r1a (117775266): calcineurin subunit B type 1 [K06268]
  117775301: leucine zipper putative tumor suppressor 2 [K26471]
  sfrp5 (117775315): secreted frizzled-related protein 5 [K02222]
  camk2g2 (117775463): calcium/calmodulin-dependent protein kinase type II subunit gamma isoform X1 [K04515; EC 2.7.11.17]
  117775581: putative uncharacterized protein DDB_G0291608 [K04496; EC 1.1.1.428]
  117775585: C-terminal-binding protein 2-like isoform X1 [K04496; EC 1.1.1.428]
  sirt1 (117775685): NAD-dependent protein deacetylase sirtuin-1 isoform X1 [K11411; EC 2.3.1.286]
  mapk8a (117775780): mitogen-activated protein kinase 8 isoform X1 [K04440; EC 2.7.11.24]
  wnt8b (117775852): protein Wnt-8b isoform X1 [K00714]
  117775866: dickkopf 1/2/4 [K02165]
  fzd1 (117776169): frizzled-1 [K02432]
  rspo3 (117776390): R-spondin-3 [K23098]
  117776424: transcription factor 7 [K02620]
  nkd2b (117776433): protein naked cuticle homolog 2-like isoform X1 [K03213]
  gbp (117776591): glycogen synthase kinase binding protein [K03096]
  117776628: mothers against decapentaplegic homolog 4 [K04501]
  117776685: casein kinase II subunit alpha-like [K03097; EC 2.7.11.1]
  117776703: casein kinase II subunit beta [K03115]
  wnt4b (117776813): wingless-type MMTV integration site family, member 4b isoform X1 [K00408]
  fzd6 (117777088): frizzled-6 [K02376]
  117777201: nuclear factor of activated T-cells, cytoplasmic 1-like [K04446]
  invs (117777243): inversin isoform X1 [K19626]
  rspo2 (117777278): R-spondin-2 [K23097]
  prkcg (117777363): protein kinase C alpha type [K19663; EC 2.7.11.13]
  rspo1 (117777444): R-spondin-1 [K19471]
  ctnnb1 (117777514): catenin beta-1 [K02105]
  117778035: transducin (beta)-like 1 [K04508]
  cacybp (117778213): calcyclin-binding protein [K04507]
  117778239: transcription factor AP-1-like [K04448]
  ctnnd2b (117778290): catenin delta-2b isoform X1 [K23491]
  117778400: segment polarity protein dishevelled [K02353]
  wnt9a (117778461): protein Wnt-9a isoform X1 [K01064]
  117778478: protein APCDD1 [K25812]
  117778719: frizzled-8-like [K02375]
  wnt3a (117778727): LOW QUALITY PROTEIN: protein Wnt-3a [K00312]
  nfatc4 (117778808): nuclear factor of activated T-cells, cytoplasmic 4 isoform X1 [K17334]
  117778842: vang-like [K04510]
  prkacbb (117778886): protein kinase, cAMP-dependent, catalytic, beta b isoform X1 [K04345; EC 2.7.11.11]
  chd8 (117778900): chromodomain-helicase-DNA-binding protein 8 isoform X1 [K04494; EC 5.6.2.-]
  vangl2 (117779108): vang-like protein 2 [K04510]
  camk2d1 (117779173): calcium/calmodulin-dependent protein kinase type II delta 1 chain isoform X1 [K04515; EC 2.7.11.17]

[Compounds on the reference map, across all species]
Calcium cation

This pathway is Wnt signaling pathway - Hippoglossus hippoglossus (Atlantic halibut).
KEGG pathway hhip04310
Class: Environmental Information Processing > Signal transduction

Wnt proteins are secreted morphogens that are required for basic developmental processes, such as cell-fate specification, progenitor-cell proliferation and the control of asymmetric cell division, in many different species and organs. There are at least three different Wnt pathways: the canonical pathway, the planar cell polarity (PCP) pathway and the Wnt/Ca2+ pathway. In the canonical Wnt pathway, the major effect of Wnt ligand binding to its receptor is the stabilization of cytoplasmic beta-catenin through inhibition of the bea-catenin degradation complex. Beta-catenin is then free to enter the nucleus and activate Wnt-regulated genes through its interaction with TCF (T-cell factor) family transcription factors and concomitant recruitment of coactivators. Planar cell polarity (PCP) signaling leads to the activation of the small GTPases RHOA (RAS homologue gene-family member A) and RAC1, which activate the stress kinase JNK (Jun N-terminal kinase) and ROCK (RHO-associated coiled-coil-containing protein kinase 1) and leads to remodelling of the cytoskeleton and changes in cell adhesion and motility. WNT-Ca2+ signalling is mediated through G proteins and phospholipases and leads to transient increases in cytoplasmic free calcium that subsequently activate the kinase PKC (protein kinase C) and CAMKII (calcium calmodulin mediated kinase II) and the phosphatase calcineurin.

[Related pathways]
  MAPK signaling pathway; Cell cycle; p53 signaling pathway; Ubiquitin mediated proteolysis; TGF-beta signaling pathway; Focal adhesion; Adherens junction
